A KEGG organism pathway
Organism: Corynebacterium breve (Prokaryotes > Bacteria > Actinomycetota > Corynebacterium)
Derived from the reference map by orthology, which does not show that the pathway is active here.

## Reaction sequence 1
1) L-Aspartate => 4-Phospho-L-aspartate. ATP + L-Aspartate <=> ADP + 4-Phospho-L-aspartate (R00480, EC 2.7.2.4). Catalysed by aspartate kinase: QP027_00495.
2) 4-Phospho-L-aspartate => L-Aspartate 4-semialdehyde. L-Aspartate 4-semialdehyde + Orthophosphate + NADP+ <=> 4-Phospho-L-aspartate + NADPH + H+ (R02291, EC 1.2.1.11). Catalysed by aspartate-semialdehyde dehydrogenase: QP027_00500.
3) L-Aspartate 4-semialdehyde <=> L-Homoserine. L-Homoserine + NAD+ <=> L-Aspartate 4-semialdehyde + NADH + H+ (R01773, EC 1.1.1.3). Catalysed by homoserine dehydrogenase: QP027_04255. Alternatively: L-Homoserine + NADP+ <=> L-Aspartate 4-semialdehyde + NADPH + H+ (R01775, EC 1.1.1.3). Catalysed by homoserine dehydrogenase: QP027_04255.
4) L-Homoserine => O-Phospho-L-homoserine. ATP + L-Homoserine <=> ADP + O-Phospho-L-homoserine (R01771, EC 2.7.1.39). Catalysed by homoserine kinase: thrB (QP027_04260).
5) O-Phospho-L-homoserine => L-Threonine. O-Phospho-L-homoserine + H2O <=> L-Threonine + Orthophosphate (R01466, EC 4.2.3.1). Catalysed by threonine synthase: thrC (QP027_07775).

## Reaction sequence 2
1) 3-Phospho-D-glycerate <=> 3-Phosphonooxypyruvate. 3-Phospho-D-glycerate + NAD+ <=> 3-Phosphonooxypyruvate + NADH + H+ (R01513, EC 1.1.1.95). Catalysed by D-3-phosphoglycerate dehydrogenase / 2-oxoglutarate reductase: serA (QP027_04655).
2) 3-Phosphonooxypyruvate <=> O-Phospho-L-serine. O-Phospho-L-serine + 2-Oxoglutarate <=> 3-Phosphonooxypyruvate + L-Glutamate (R04173, EC 2.6.1.52). Catalysed by phosphoserine aminotransferase: serC (QP027_02885).
3) O-Phospho-L-serine => L-Serine. O-Phospho-L-serine + H2O <=> L-Serine + Orthophosphate (R00582, EC 3.1.3.3). Catalysed by phosphoserine phosphatase: serB (QP027_09095).

## Reaction sequence 3
1) Glycine + Lipoylprotein <=> [Protein]-S8-aminomethyldihydrolipoyllysine + CO2 (R03425, EC 1.4.4.2). Catalysed by glycine cleavage system P protein (glycine dehydrogenase): gcvP (QP027_07690).
2) [Protein]-S8-aminomethyldihydrolipoyllysine + Tetrahydrofolate <=> Dihydrolipoylprotein + 5,10-Methylenetetrahydrofolate + Ammonia (R04125, EC 2.1.2.10). Catalysed by glycine cleavage system T protein (aminomethyltransferase): gcvT (QP027_07695).
3) Dihydrolipoylprotein => Lipoylprotein. Dihydrolipoylprotein + NAD+ <=> Lipoylprotein + NADH + H+ (R03815, EC 1.8.1.4). Catalysed by dihydrolipoyl dehydrogenase: lpdA (QP027_00845).
4) From the substrate of step 2: Glycine + Tetrahydrofolate => Ammonia + 5,10-Methylenetetrahydrofolate. Glycine + Tetrahydrofolate + NAD+ <=> 5,10-Methylenetetrahydrofolate + Ammonia + CO2 + NADH + H+ (R01221, EC 1.4.1.27). Catalysed by glycine cleavage system P protein (glycine dehydrogenase): gcvP; dihydrolipoyl dehydrogenase: lpdA; glycine cleavage system T protein (aminomethyltransferase): gcvT; glycine cleavage system H protein: gcvH (QP027_07700).

## Further reactions
* Glycine <=> L-Serine. 5,10-Methylenetetrahydrofolate + Glycine + H2O <=> Tetrahydrofolate + L-Serine (R00945, EC 2.1.2.1). Catalysed by glycine hydroxymethyltransferase: glyA (QP027_03660).
* L-Serine => Pyruvate. L-Serine <=> Pyruvate + Ammonia (R00220, EC 4.3.1.19). Catalysed by threonine dehydratase: ilvA (QP027_07350).
* L-Threonine => 2-Oxobutanoate. L-Threonine <=> 2-Oxobutanoate + Ammonia (R00996, EC 4.3.1.19). Catalysed by threonine dehydratase: ilvA.
* D-Serine <=> Pyruvate. D-Serine <=> Pyruvate + Ammonia (R00221, EC 4.3.1.18). Catalysed by D-serine dehydratase: QP027_06690.
* L-Serine => L-Tryptophan. L-Serine + Indoleglycerol phosphate <=> L-Tryptophan + D-Glyceraldehyde 3-phosphate + H2O (R02722, EC 4.2.1.20). Catalysed by tryptophan synthase alpha chain: trpA (QP027_11375); tryptophan synthase beta chain: trpB (QP027_02170), trpB (QP027_11370).
* D-Glycerate => 2-Phospho-D-glycerate. D-Glycerate + ATP <=> 2-Phospho-D-glycerate + ADP (R08572, EC 2.7.1.165). Catalysed by glycerate 2-kinase: QP027_07190.
* 2-Phospho-D-glycerate <=> 3-Phospho-D-glycerate (R01518, EC 5.4.2.11). Catalysed by 2,3-bisphosphoglycerate-dependent phosphoglycerate mutase: QP027_00975.

The pathway described above: Glycine, serine and threonine metabolism - Corynebacterium breve
KEGG pathway cbre00260
Class: Metabolism > Amino acid metabolism

## Modules complete in this genome
* Serine biosynthesis, glycerate-3P => serine (M00020)
* Threonine biosynthesis, aspartate => homoserine => threonine (M00018)
* Glycine cleavage system (M00621)
